Organism: Polaribacter irgensii 23-P. Proteins placed by automatic annotation (unreviewed entries).

Sub-pathway: AMP from ADP
Step 1 of 1: adenylate kinase (EC 2.7.4.3). Genes: adk (PI23P_01025, A4C2E2)
  AMP + ATP = 2 ADP [RHEA:12973]

Pathway: AMP biosynthesis via salvage pathway (purine metabolism) in Polaribacter irgensii 23-P.
